Protein glycosylation in Sporobacter termitidis DSM 10068

Class: Protein modification. Proteins placed by automatic annotation (unreviewed entries).

Other members. Genes: SAMN02745823_03218 (A0A1M5Z4X7)
